EMBL GEMs Erwinia toletana DAPP PG 735: Histidine metabolism
Organism: Erwinia toletana DAPP PG 735
15 reactions and 16 genes.
The model file names no subsystems; reactions are grouped by the subsystem or pathway that their identifiers have in BiGG, VMH, KEGG or MetaCyc, so a group may be only a fragment of its pathway.

reaction | equation | compartment | EC | gene rule | PMID
PRPPS: Phosphoribosylpyrophosphate synthetase | ATP + Alpha-D-Ribose 5-phosphate <-> AMP + H+ + 5-Phospho-alpha-D-ribose 1-diphosphate | cytosol | 2.7.6.1 | WP_085939527.1 | -
ATPPRT: ATP phosphoribosyltransferase | ATP + 5-Phospho-alpha-D-ribose 1-diphosphate -> Diphosphate + 1-(5-Phosphoribosyl)-ATP | cytosol | 2.4.2.17 | WP_026111590.1 | -
PRATPP: Phosphoribosyl-ATP pyrophosphatase | H2O + 1-(5-Phosphoribosyl)-ATP -> H+ + Diphosphate + 1-(5-Phosphoribosyl)-AMP | cytosol | 3.6.1.31 | WP_017800218.1 | -
PRAMPC: Phosphoribosyl-AMP cyclohydrolase | H2O + 1-(5-Phosphoribosyl)-AMP -> 1-(5-Phosphoribosyl)-5-[(5-phosphoribosylamino)methylideneamino]imidazole-4-carboxamide | cytosol | 3.5.4.19 | WP_017800218.1 | -
PRMICI: 1-(5-phosphoribosyl)-5-[(5-phosphoribosylamino)methylideneamino)imidazole-4-carboxamide isomerase | 1-(5-Phosphoribosyl)-5-[(5-phosphoribosylamino)methylideneamino]imidazole-4-carboxamide <-> 5-[(5-phospho-1-deoxyribulos-1-ylamino)methylideneamino]-1-(5-phosphoribosyl)imidazole-4-carboxamide | cytosol | 5.3.1.16 | WP_017800216.1 | -
IG3PS: Imidazole-glycerol-3-phosphate synthase | L-Glutamine + 5-[(5-phospho-1-deoxyribulos-1-ylamino)methylideneamino]-1-(5-phosphoribosyl)imidazole-4-carboxamide -> 5-Amino-1-(5-Phospho-D-ribosyl)imidazole-4-carboxamide + D-erythro-1-(Imidazol-4-yl)glycerol 3-phosphate + L-Glutamate + H+ | cytosol | 4.1.3.- | WP_017800215.1 and WP_017800217.1 | -
IGPDH: Imidazoleglycerol-phosphate dehydratase | D-erythro-1-(Imidazol-4-yl)glycerol 3-phosphate -> H2O + 3-(Imidazol-4-yl)-2-oxopropyl phosphate | cytosol | 4.2.1.19 | WP_017800214.1 | -
HSTPT: Histidinol-phosphate transaminase | L-Glutamate + 3-(Imidazol-4-yl)-2-oxopropyl phosphate -> 2-Oxoglutarate + L-Histidinol phosphate | cytosol | 2.6.1.9 | WP_017800213.1 | -
HISTP: Histidinol-phosphatase | H2O + L-Histidinol phosphate -> L-Histidinol + Phosphate | cytosol | 3.1.3.15 | WP_017800214.1 | -
HISTD: Histidinol dehydrogenase | H2O + L-Histidinol + 2 NAD+ -> 3 H+ + L-Histidine + 2 NADH | cytosol | 1.1.1.23 | WP_017799139.1 or WP_017800212.1 | -
HISDr: Histidase r | L-Histidine -> Ammonium + Urocanate | cytosol | 4.3.1.3 | WP_017799150.1 or WP_017800826.1 | -
URCN: Urocanase | H2O + Urocanate -> 4-Imidazolone-5-propanoate | cytosol | 4.2.1.49 | WP_017799149.1 | -
IZPN: Imidazolonepropionase | H2O + 4-Imidazolone-5-propanoate -> H+ + N-Formimidoyl-L-glutamate | cytosol | 3.5.2.7 | WP_026111442.1 | -
FORGLUIH | 2 H+ + H2O + N-Formimidoyl-L-glutamate -> Ammonia + N-Formyl-L-glutamate | cytosol | 3.5.3.13 | WP_017799154.1 | -
NFORGLUAH: N-Formyl-L-glutamate amidohydrolase | H2O + N-Formyl-L-glutamate -> Formate + L-Glutamate + 2 H+ | cytosol | 3.5.1.68 | WP_017799156.1 | -

Genes: WP_026111590.1, WP_017799154.1, WP_017799150.1, WP_017800826.1, WP_017799139.1, WP_017800212.1, WP_017800214.1, WP_017800213.1, WP_017800215.1, WP_017800217.1, WP_026111442.1, WP_017799156.1, WP_017800218.1, WP_017800216.1, WP_085939527.1, WP_017799149.1